MapMan bin: Protein homeostasis > ubiquitin-proteasome system > 26S proteasome > 20S core particle > alpha-type components > component alpha type-3
Species: Durio zibethinus
Database: MapMan bin assignment (PLAZA 5.0)
Identifier: 19.2.5.1.1.3
Parent bin: Protein homeostasis > ubiquitin-proteasome system > 26S proteasome > 20S core particle > alpha-type components

Genes assigned to this bin (3):
- Duzib264G0813
- Duzib248G1010
- Duzib147G0860
